GMP biosynthesis in Streptomyces glaucescens

Class: Purine metabolism. Proteins placed by automatic annotation (unreviewed entries).

Sub-pathway: GMP from XMP (L-Gln route)
Step 1 of 1: GMP synthase (glutamine-hydrolyzing) (EC 6.3.5.2). Genes: guaA (SGLAU_20560, A0A089Z2L0)
  XMP + L-glutamine + ATP + H2O = GMP + L-glutamate + AMP + diphosphate + 2 H(+) [RHEA:11680]
